CMP phosphorylation

Organism: Daucus carota subsp. Sativus
Source: CarrotCyc enzyme list, placed on PMN pathways by enzyme name (computationally predicted pathway/genome database)

Reactions in order:
1. ATP + CMP <=> ADP + CDP (EC 2.7.4.14, 2.7.4.25; RXN-11832)
   enzyme: CMP kinase, encoded by DCAR_018094, DCAR_015774, DCAR_029531, DCAR_025019
2. ATP + CDP => ADP + CTP (EC 2.7.4.6; CDPKIN-RXN)
   no enzyme is linked to this step in the database

Genes (4): DCAR_018094, DCAR_015774, DCAR_029531, DCAR_025019

Identifier: PWY-7205
Pathway class: Pyrimidine Nucleotide Salvage
Part of: superpathway of pyrimidine ribonucleosides salvage
Linked pathways: CMP -> pyrimidine ribonucleosides salvage I
Evidence in the reference record: experimental
